Organism: Davidia involucrata
Source: MapMan bin assignment (PLAZA 5.0)

Membrane V0 subcomplex (21):
Dinv07212, Dinv10833, Dinv11598, Dinv23450, Dinv23479, Dinv27306, Dinv30193, Dinv31804, Dinv31815, Dinv32806, Dinv33610, Dinv33729, Dinv33731, Dinv38078, Dinv39476, Dinv39492, Dinv40067, Dinv40238, Dinv41994, Dinv42020, Dinv42021

Peripheral V1 subcomplex (18):
Dinv04731, Dinv11219, Dinv11777, Dinv14124, Dinv16948, Dinv17142, Dinv20336, Dinv20337, Dinv23202, Dinv25363, Dinv31327, Dinv32805, Dinv34562, Dinv37281, Dinv37778, Dinv38873, Dinv39553, Dinv41920

Assembly factor (1):
Dinv31186

MapMan bin: Solute transport > primary active transport > V-type ATPase complex
Identifier: 24.1.1
Parent bin: Solute transport > primary active transport
Child terms with annotated genes: Solute transport > primary active transport > V-type ATPase complex > membrane V0 subcomplex (21); Solute transport > primary active transport > V-type ATPase complex > peripheral V1 subcomplex (18); Solute transport > primary active transport > V-type ATPase complex > assembly factor (VMA21) (1)
